# Protein export - Otariodibacter oris
KEGG pathway ooi03060
Organism: Otariodibacter oris (Prokaryotes > Bacteria > other Gammaproteobacteria > Otariodibacter)
The steps and any description are KEGG's general ones. This genome's genes are matched to them by orthology.
Class: Genetic Information Processing > Folding, sorting and degradation

[Genes]
A6A10_09205: preprotein translocase subunit SecY [K03076]
A6A10_00335: preprotein translocase subunit SecE [K03073]
A6A10_03595: preprotein translocase subunit SecG [K03075]
A6A10_06625: protein-export membrane protein SecD [K03072]
A6A10_06630: protein-export membrane protein SecF [K03074]
A6A10_06620: preprotein translocase subunit YajC [K03210]
A6A10_00750: membrane protein insertase YidC [K03217]
A6A10_03225: preprotein translocase subunit SecA [K03070; EC 7.4.2.8]
A6A10_01000: protein-export chaperone SecB [K03071]
ffs (A6A10_04750): signal recognition particle sRNA small type [K01983]
A6A10_01220: signal recognition particle-docking protein FtsY [K03110]
A6A10_00860: hypothetical protein [K01551; EC 7.3.2.7, 7.3.-.-]
tatA (A6A10_08900): preprotein translocase subunit SecA [K03116]
A6A10_08895: twin arginine-targeting protein translocase TatB [K03117]
A6A10_08890: twin arginine-targeting protein translocase TatC [K03118]
A6A10_03675: signal peptidase I [K03100; EC 3.4.21.89]
A6A10_00545: signal peptidase II [K03101; EC 3.4.23.36]
